AGORA2 Bacteroides faecis ERR1022362: Transport, periplasmatic (part 2 of 2)
Organism: Bacteroides faecis ERR1022362
254 reactions.

130. Indole diffusion extracellular to periplasm (INDOLEtex)
   Indole [extracellular space] <-> Indole [periplasm]

131. Indole transport via proton symport, reversible, periplasmatic (INDOLEt2rpp)
   proton [periplasm] + Indole [periplasm] <-> proton [cytosol] + Indole [cytosol]

132. Inosine diffusion extracellular to periplasm (INStex)
   Inosine [extracellular space] <-> Inosine [periplasm]

133. Inosine Transport in via Proton Symport, Reversible, periplasmatic (INSt2pp)
   proton [periplasm] + Inosine [periplasm] <-> proton [cytosol] + Inosine [cytosol]

134. Isobutyrate, 2-Methylpropanoate diffusion extracellular to periplasm (ISOBUTtex)
   Isobutyrate, 2-Methylpropanoate [extracellular space] <-> Isobutyrate, 2-Methylpropanoate [periplasm]

135. Isobutyrate transport via proton symport, periplasmatic (ISOBUTt2rpp)
   proton [periplasm] + Isobutyrate, 2-Methylpropanoate [periplasm] <-> proton [cytosol] + Isobutyrate, 2-Methylpropanoate [cytosol]

136. Isocaproate diffusion extracellular to periplasm (ISOCAPRtex)
   Isocaproate [extracellular space] <-> Isocaproate [periplasm]

137. Isocaproate transport via proton symport, periplasmatic (ISOCAPRt2rpp)
   proton [periplasm] + Isocaproate [periplasm] <-> proton [cytosol] + Isocaproate [cytosol]

138. Isovalerate, 3-Methylbutanoate diffusion extracellular to periplasm (ISOVALtex)
   Isovalerate, 3-Methylbutanoate [extracellular space] <-> Isovalerate, 3-Methylbutanoate [periplasm]

139. Isovalerate transport via proton symport, periplasmatic (ISOVALt2rpp)
   proton [periplasm] + Isovalerate, 3-Methylbutanoate [periplasm] <-> proton [cytosol] + Isovalerate, 3-Methylbutanoate [cytosol]

140. D-lactate diffusion extracellular to periplasm (LAC_Dtex)
   D-lactate [extracellular space] <-> D-lactate [periplasm]

141. D-Lactate Transport via Proton Symport, periplasmatic (D_LACt2pp)
   proton [periplasm] + D-lactate [periplasm] <-> proton [cytosol] + D-lactate [cytosol]

142. L-lactate diffusion extracellular to periplasm (LAC_Ltex)
   L-lactate [extracellular space] <-> L-lactate [periplasm]

143. L-Lactate Reversible Transport via Proton Symport, periplasmatic (L_LACt2rpp)
   proton [periplasm] + L-lactate [periplasm] <-> proton [cytosol] + L-lactate [cytosol]

144. Lactose diffusion extracellular to periplasm (LCTStex)
   Lactose [extracellular space] <-> Lactose [periplasm]

145. lactose transport via ABC system (import), periplasmatic (LCTSabcpp)
   ATP [cytosol] + Water [cytosol] + Lactose [periplasm] -> ADP [cytosol] + proton [cytosol] + Lactose [cytosol] + hydrogenphosphate [cytosol]

146. L-leucine diffusion extracellular to periplasm (LEU_Ltex)
   L-leucine [extracellular space] <-> L-leucine [periplasm]

147. L-leucine reversible transport via proton symport, periplasmatic (LEUt2rpp)
   proton [periplasm] + L-leucine [periplasm] <-> proton [cytosol] + L-leucine [cytosol]

148. L-lysine diffusion extracellular to periplasm (LYS_Ltex)
   L-lysine [extracellular space] <-> L-lysine [periplasm]

149. L-lysine transport out via proton antiport reversible, periplasmatic (LYSt3rpp)
   proton [periplasm] + L-lysine [cytosol] <-> proton [cytosol] + L-lysine [periplasm]

150. Maltose diffusion extracellular to periplasm (MALTtex)
   Maltose [extracellular space] <-> Maltose [periplasm]

151. maltose transport via ABC system, periplasmatic (MALTabcpp), EC 3.6.3.19
   ATP [cytosol] + Water [cytosol] + Maltose [periplasm] -> ADP [cytosol] + proton [cytosol] + Maltose [cytosol] + hydrogenphosphate [cytosol]

152. D-Mannose diffusion extracellular to periplasm (MANtex)
   D-Mannose [extracellular space] <-> D-Mannose [periplasm]

153. mannose transport via ABC transporter, periplasmatic (MANabcpp)
   ATP [cytosol] + Water [cytosol] + D-Mannose [periplasm] -> ADP [cytosol] + proton [cytosol] + D-Mannose [cytosol] + hydrogenphosphate [cytosol]

154. L-methionine diffusion extracellular to periplasm (MET_Ltex)
   L-methionine [extracellular space] <-> L-methionine [periplasm]

155. L-methionine reversible transport via proton symport, periplasmatic (METt2rpp)
   proton [periplasm] + L-methionine [periplasm] <-> proton [cytosol] + L-methionine [cytosol]

156. magnesium diffusion extracellular to periplasm (MG2tex)
   magnesium [extracellular space] <-> magnesium [periplasm]

157. magnesium transport via ABC system, periplasmatic (MG2abcpp)
   ATP [cytosol] + Water [cytosol] + magnesium [periplasm] -> ADP [cytosol] + proton [cytosol] + magnesium [cytosol] + hydrogenphosphate [cytosol]

158. magnesium transport in/out via permease (no H+), periplasmatic (MGt5pp)
   magnesium [cytosol] <-> magnesium [periplasm]

159. Menaquinone Secretion/ Uptake (Menaquinone 8), periplasmatic (MK8tpp)
   Menaquinone 8 [cytosol] <-> Menaquinone 8 [periplasm]

160. Menaquinone 8 diffusion extracellular to periplasm (MQN8tex)
   Menaquinone 8 [extracellular space] <-> Menaquinone 8 [periplasm]

161. Mn2+ diffusion extracellular to periplasm (MN2tex)
   Mn2+ [extracellular space] <-> Mn2+ [periplasm]

162. manganese transport in via proton symport, periplasmatic (MNt2pp)
   proton [periplasm] + Mn2+ [periplasm] -> proton [cytosol] + Mn2+ [cytosol]

163. Sodium diffusion extracellular to periplasm (NA1tex)
   Sodium [extracellular space] <-> Sodium [periplasm]

164. Nicotinic acid transport by proton symport reversible, periplasmatic (NACt2rpp)
   proton [cytosol] + Nicotinate [cytosol] <-> proton [periplasm] + Nicotinate [periplasm]

165. Nicotinate diffusion extracellular to periplasm (NACtex)
   Nicotinate [extracellular space] <-> Nicotinate [periplasm]

166. Sodium Proton Antiporter (H:Na Is 1:1), periplasmatic (NAt3_1pp)
   proton [periplasm] + Sodium [cytosol] <-> proton [cytosol] + Sodium [periplasm]

167. Nicotinamide transport by proton symport reversible, periplasmatic (NCAMt2rpp)
   proton [cytosol] + Nicotinamide [cytosol] <-> proton [periplasm] + Nicotinamide [periplasm]

168. Nicotinamide diffusion extracellular to periplasm (NCAMtex)
   Nicotinamide [extracellular space] <-> Nicotinamide [periplasm]

169. Transport of Ammonium ion, periplasmatic (NH4tbpp)
   Ammonium [periplasm] <-> Ammonium [cytosol]

170. Ammonium diffusion extracellular to periplasm (NH4tex)
   Ammonium [extracellular space] <-> Ammonium [periplasm]

171. Nitrate diffusion extracellular to periplasm (NO3tex)
   Nitrate [extracellular space] <-> Nitrate [periplasm]

172. nitrate transport via ABC system, periplasmatic (NO3abcpp), EC 3.6.3.26
   ATP [cytosol] + Water [cytosol] + Nitrate [periplasm] -> ADP [cytosol] + proton [cytosol] + Nitrate [cytosol] + hydrogenphosphate [cytosol]

173. O2 transport in via diffusion, periplasmatic (O2t5ipp)
   O2 [periplasm] -> O2 [cytosol]

174. O2 diffusion extracellular to periplasm (O2tex)
   O2 [extracellular space] <-> O2 [periplasm]

175. octadecanoate (n-C18:0) diffusion extracellular to periplasm (OCDCAtex)
   octadecanoate (n-C18:0) [extracellular space] <-> octadecanoate (n-C18:0) [periplasm]

176. Octadecanoate transport via proton symport, periplasmatic (OCDCAt2pp)
   proton [periplasm] + octadecanoate (n-C18:0) [periplasm] -> proton [cytosol] + octadecanoate (n-C18:0) [cytosol]

177. Ornithine diffusion extracellular to periplasm (ORNtex)
   Ornithine [extracellular space] <-> Ornithine [periplasm]

178. orntithine reversible transport in via proton symport, periplasmatic (ORNt2rpp)
   proton [periplasm] + Ornithine [periplasm] <-> proton [cytosol] + Ornithine [cytosol]

179. Orotate Transporter, periplasmatic (OROtepp)
   proton [periplasm] + Orotate [periplasm] -> proton [cytosol] + Orotate [cytosol]

180. Lead diffusion extracellular to periplasm (PBtex)
   Lead [extracellular space] <-> Lead [periplasm]

181. Lead (Pb+2) ABC transporter, periplasmatic (PBtpp)
   ATP [cytosol] + Water [cytosol] + Lead [cytosol] -> ADP [cytosol] + proton [cytosol] + Lead [periplasm] + hydrogenphosphate [cytosol]

182. Protoheme diffusion extracellular to periplasm (PHEMEtex)
   Protoheme [extracellular space] <-> Protoheme [periplasm]

183. Heme transport via ABC system, periplasmatic (HEMEtipp)
   ATP [cytosol] + Water [cytosol] + Protoheme [periplasm] -> ADP [cytosol] + proton [cytosol] + Protoheme [cytosol] + hydrogenphosphate [cytosol]

184. L-phenylalanine diffusion extracellular to periplasm (PHE_Ltex)
   L-phenylalanine [extracellular space] <-> L-phenylalanine [periplasm]

185. L-phenylalanine reversible transport via proton symport, periplasmatic (PHEt2rpp)
   proton [periplasm] + L-phenylalanine [periplasm] <-> proton [cytosol] + L-phenylalanine [cytosol]

186. phosphate transport via ABC system, periplasmatic (PIabcpp)
   ATP [cytosol] + Water [cytosol] + hydrogenphosphate [periplasm] -> ADP [cytosol] + proton [cytosol] + 2 hydrogenphosphate [cytosol]

187. PIt6b irreversible, periplasmatic (PIt6bipp)
   proton [periplasm] + hydrogenphosphate [periplasm] -> proton [cytosol] + hydrogenphosphate [cytosol]

188. PIt7ir, periplasmatic (PIt7irpp)
   3 Sodium [periplasm] + hydrogenphosphate [periplasm] -> 3 Sodium [cytosol] + hydrogenphosphate [cytosol]

189. hydrogenphosphate diffusion extracellular to periplasm (PItex)
   hydrogenphosphate [extracellular space] <-> hydrogenphosphate [periplasm]

190. (R)-Pantothenate diffusion extracellular to periplasm (PNTO_Rtex)
   (R)-Pantothenate [extracellular space] <-> (R)-Pantothenate [periplasm]

191. Pantothenate transport via ECF transporter, periplasmatic (PNTOabcpp)
   ATP [cytosol] + Water [cytosol] + (R)-Pantothenate [periplasm] -> ADP [cytosol] + proton [cytosol] + hydrogenphosphate [cytosol] + (R)-Pantothenate [cytosol]

192. Propionate transport via proton symport reversible, periplasmatic (PPAt2rpp)
   proton [cytosol] + Propionate [cytosol] <-> proton [periplasm] + Propionate [periplasm]

193. propionate diffusion extracellular to periplasm (PPAtex)
   Propionate [extracellular space] <-> Propionate [periplasm]

194. Diphosphate export via proton symport, periplasmatic (PPIt2epp)
   proton [cytosol] + Diphosphate [cytosol] -> proton [periplasm] + Diphosphate [periplasm]

195. Diphosphate diffusion extracellular to periplasm (PPItex)
   Diphosphate [extracellular space] <-> Diphosphate [periplasm]

196. L-proline diffusion extracellular to periplasm (PRO_Ltex)
   L-proline [extracellular space] <-> L-proline [periplasm]

197. proline transporter, periplasmatic (PROt4rpp)
   Sodium [periplasm] + L-proline [periplasm] <-> Sodium [cytosol] + L-proline [cytosol]

198. Putrescine diffusion extracellular to periplasm (PTRCtex)
   Putrescine [extracellular space] <-> Putrescine [periplasm]

199. Putrescine-ABC transport, periplasmatic (PTRCabcpp), EC 3.6.3.31
   ATP [cytosol] + Water [cytosol] + Putrescine [periplasm] -> ADP [cytosol] + proton [cytosol] + hydrogenphosphate [cytosol] + Putrescine [cytosol]

200. Pyridoxamine diffusion extracellular to periplasm (PYDAMtex)
   Pyridoxamine [extracellular space] <-> Pyridoxamine [periplasm]

201. Pyridoxamine transport via ECF transporter, periplasmatic (PYDAMabcpp)
   ATP [cytosol] + Water [cytosol] + Pyridoxamine [periplasm] -> ADP [cytosol] + proton [cytosol] + hydrogenphosphate [cytosol] + Pyridoxamine [cytosol]

202. Pyridoxine diffusion extracellular to periplasm (PYDXNtex)
   Pyridoxine [extracellular space] <-> Pyridoxine [periplasm]

203. Pyridoxine transport via ECF transporter, periplasmatic (PYDXNabcpp)
   ATP [cytosol] + Water [cytosol] + Pyridoxine [periplasm] -> ADP [cytosol] + proton [cytosol] + hydrogenphosphate [cytosol] + Pyridoxine [cytosol]

204. Pyridoxal diffusion extracellular to periplasm (PYDXtex)
   Pyridoxal [extracellular space] <-> Pyridoxal [periplasm]

205. Pyridoxal transport via ECF transporter, periplasmatic (PYDXabcpp)
   ATP [cytosol] + Water [cytosol] + Pyridoxal [periplasm] -> ADP [cytosol] + proton [cytosol] + hydrogenphosphate [cytosol] + Pyridoxal [cytosol]

206. pyruvate diffusion extracellular to periplasm (PYRtex)
   Pyruvate [extracellular space] <-> Pyruvate [periplasm]

207. Raffinose diffusion extracellular to periplasm (RAFFINtex)
   Raffinose [extracellular space] <-> Raffinose [periplasm]

208. raffinose transport via ABC system (import), periplasmatic (RAFFabcpp)
   ATP [cytosol] + Water [cytosol] + Raffinose [periplasm] -> ADP [cytosol] + proton [cytosol] + hydrogenphosphate [cytosol] + Raffinose [cytosol]

209. Riboflavin diffusion extracellular to periplasm (RIBFLVtex)
   Riboflavin [extracellular space] <-> Riboflavin [periplasm]

210. riboflavin transport in via proton symport reversible, periplasmatic (RIBFLVt2rpp)
   proton [periplasm] + Riboflavin [periplasm] <-> proton [cytosol] + Riboflavin [cytosol]

211. L-Rhamnose diffusion extracellular to periplasm (RMNtex)
   L-Rhamnose [extracellular space] <-> L-Rhamnose [periplasm]

212. L-rhamnose transport via proton symport, periplasmatic (RMNt2pp)
   proton [periplasm] + L-Rhamnose [periplasm] <-> proton [cytosol] + L-Rhamnose [cytosol]

213. L-serine diffusion extracellular to periplasm (SER_Ltex)
   L-serine [extracellular space] <-> L-serine [periplasm]

214. L-serine reversible transport via proton symport, periplasmatic (SERt2rpp)
   proton [periplasm] + L-serine [periplasm] <-> proton [cytosol] + L-serine [cytosol]

215. Siroheme diffusion extracellular to periplasm (SHEMEtex)
   Siroheme [extracellular space] <-> Siroheme [periplasm]

216. Siroheme transport via ABC system, periplasmatic (SHEMEabcpp)
   ATP [cytosol] + Water [cytosol] + Siroheme [periplasm] -> ADP [cytosol] + proton [cytosol] + hydrogenphosphate [cytosol] + Siroheme [cytosol]

217. sulfate diffusion extracellular to periplasm (SO4tex)
   sulfate [extracellular space] <-> sulfate [periplasm]

218. sulfate transport in via proton symport, periplasmatic (SO4t2pp)
   proton [periplasm] + sulfate [periplasm] <-> proton [cytosol] + sulfate [cytosol]

219. Spermidine diffusion extracellular to periplasm (SPMDtex)
   Spermidine [extracellular space] <-> Spermidine [periplasm]

220. spermidine transport via ABC system, periplasmatic (SPMDabcpp), EC 3.6.3.31
   ATP [cytosol] + Water [cytosol] + Spermidine [periplasm] -> ADP [cytosol] + proton [cytosol] + hydrogenphosphate [cytosol] + Spermidine [cytosol]

221. Stachyose diffusion extracellular to periplasm (STYStex)
   Stachyose [extracellular space] <-> Stachyose [periplasm]

222. stachyose transport via ABC system (import), periplasmatic (STYSabcpp)
   ATP [cytosol] + Water [cytosol] + Stachyose [periplasm] -> ADP [cytosol] + proton [cytosol] + hydrogenphosphate [cytosol] + Stachyose [cytosol]

223. Succinate diffusion extracellular to periplasm (SUCCtex)
   Succinate [extracellular space] <-> Succinate [periplasm]

224. succinate transport via proton symport, periplasmatic (SUCCt2rpp)
   proton [periplasm] + Succinate [periplasm] <-> proton [cytosol] + Succinate [cytosol]

225. Sucrose diffusion extracellular to periplasm (SUCRtex)
   Sucrose [extracellular space] <-> Sucrose [periplasm]

226. sucrose transport in via proton symport, periplasmatic (SUCRt2pp)
   proton [periplasm] + Sucrose [periplasm] -> proton [cytosol] + Sucrose [cytosol]

227. Thiamin diffusion extracellular to periplasm (THMtex)
   Thiamin [extracellular space] <-> Thiamin [periplasm]

228. thiamine transport via ABC system, periplasmatic (THMabcpp)
   ATP [cytosol] + Water [cytosol] + Thiamin [periplasm] -> ADP [cytosol] + proton [cytosol] + hydrogenphosphate [cytosol] + Thiamin [cytosol]

229. L-threonine diffusion extracellular to periplasm (THR_Ltex)
   L-threonine [extracellular space] <-> L-threonine [periplasm]

230. L-threonine reversible transport via proton symport, periplasmatic (THRt2rpp)
   proton [periplasm] + L-threonine [periplasm] <-> proton [cytosol] + L-threonine [cytosol]

231. Thymidine diffusion extracellular to periplasm (THYMDtex)
   Thymidine [extracellular space] <-> Thymidine [periplasm]

232. Thymidine Transport in via Proton Symport Reversible, periplasmatic (THMDt2rpp)
   proton [periplasm] + Thymidine [periplasm] <-> proton [cytosol] + Thymidine [cytosol]

233. L-tryptophan diffusion extracellular to periplasm (TRP_Ltex)
   L-tryptophan [extracellular space] <-> L-tryptophan [periplasm]

234. L-tryptophan reversible transport via proton symport, periplasmatic (TRPt2rpp)
   proton [periplasm] + L-tryptophan [periplasm] <-> proton [cytosol] + L-tryptophan [cytosol]

235. thiosulfate(2-) diffusion extracellular to periplasm (TSULtex)
   thiosulfate(2-) [extracellular space] <-> thiosulfate(2-) [periplasm]

236. thiosulfate transport via ABC system, periplasmatic (TSULabcpp), EC 3.6.3.25
   ATP [cytosol] + Water [cytosol] + thiosulfate(2-) [periplasm] -> ADP [cytosol] + proton [cytosol] + hydrogenphosphate [cytosol] + thiosulfate(2-) [cytosol]

237. tetradecanoate (n-C14:0) diffusion extracellular to periplasm (TTDCAtex)
   tetradecanoate (n-C14:0) [extracellular space] <-> tetradecanoate (n-C14:0) [periplasm]

238. Tetradecanoate transport via proton symport, periplasmatic (TTDCAt2pp)
   proton [periplasm] + tetradecanoate (n-C14:0) [periplasm] -> proton [cytosol] + tetradecanoate (n-C14:0) [cytosol]

239. L-tyrosine diffusion extracellular to periplasm (TYR_Ltex)
   L-tyrosine [extracellular space] <-> L-tyrosine [periplasm]

240. L-tyrosine reversible transport via proton symport, periplasmatic (TYRt2rpp)
   proton [periplasm] + L-tyrosine [periplasm] <-> proton [cytosol] + L-tyrosine [cytosol]

241. uracil diffusion extracellular to periplasm (URAtex)
   uracil [extracellular space] <-> uracil [periplasm]

242. uracil transport in via proton symport, periplasmatic (URAt2pp)
   proton [periplasm] + uracil [periplasm] -> proton [cytosol] + uracil [cytosol]

243. Urea diffusion extracellular to periplasm (UREAtex)
   Urea [extracellular space] <-> Urea [periplasm]

244. Urea Transport via Facilitate Diffusion, periplasmatic (UREAtpp)
   Urea [periplasm] <-> Urea [cytosol]

245. Uridine diffusion extracellular to periplasm (URItex)
   Uridine [extracellular space] <-> Uridine [periplasm]

246. Uridine Transport in via Proton Symport Reversible, periplasmatic (URIt2rpp)
   proton [periplasm] + Uridine [periplasm] <-> proton [cytosol] + Uridine [cytosol]

247. L-valine diffusion extracellular to periplasm (VAL_Ltex)
   L-valine [extracellular space] <-> L-valine [periplasm]

248. L-valine reversible transport via proton symport, periplasmatic (VALt2rpp)
   proton [periplasm] + L-valine [periplasm] <-> proton [cytosol] + L-valine [cytosol]

249. Xanthine diffusion extracellular to periplasm (XANtex)
   Xanthine [extracellular space] <-> Xanthine [periplasm]

250. xanthine transport in via proton symport, periplasmatic (XANt2pp)
   proton [periplasm] + Xanthine [periplasm] -> proton [cytosol] + Xanthine [cytosol]

251. aldehydo-D-xylose diffusion extracellular to periplasm (XYL_Dtex)
   aldehydo-D-xylose [extracellular space] <-> aldehydo-D-xylose [periplasm]

252. D-xylose transport via ABC system, periplasmatic (XYLabcpp)
   ATP [cytosol] + Water [cytosol] + aldehydo-D-xylose [periplasm] -> ADP [cytosol] + proton [cytosol] + hydrogenphosphate [cytosol] + aldehydo-D-xylose [cytosol]

253. D-Xylose Reversible Transport, periplasmatic (XYLtpp)
   aldehydo-D-xylose [periplasm] <-> aldehydo-D-xylose [cytosol]

254. Diffusion, periplasmatic (r0871pp)
   Pyridoxal 5-phosphate [periplasm] <-> Pyridoxal 5-phosphate [cytosol]